glutamate degradation III (via 4-aminobutyrate)

Organism: Homo sapiens
Source: HumanCyc 17.1
This pathway was predicted computationally in this organism.

Identifier: GLUDEG-I-PWY
Synonyms: GABA shunt
Pathway class: 4-Aminobutanoate Degradation; L-glutamate Degradation
Evidence: computational

Reaction steps:
1. H+ + L-glutamate => 4-aminobutanoate + CO2 (EC 4.1.1.15; GLUTDECARBOX-RXN)
   enzyme: Glutamate decarboxylase 2, encoded by GAD2
   enzyme: glutamate decarboxylase, encoded by GAD2; cofactors: pyridoxal 5'-phosphate; evidence: experimental, PMID 10673368. Note: Mammals synthesize two distinct forms of the enzyme glutamate decarboxylase (GAD) [PMID 8946809]. One form, encoded by a gene on human chromosome 10, is a protein of ~65 kDa (GAD65). The other, encoded on human chromosome 2, is ~67 kDa (GAD67). Both forms of the enzyme catalyze the formation of 4-aminobutanoate from glutamate, although GAD67 has a much higher affinity for the cofactor pyridoxal 5'-phosphate, a necessary cofactor of both forms [PMID 9816471]. Both GAD67 and GAD65 are abundant in brain. In addition, GAD is found in pancreatic islets and testis [PMID 10671565]. In humans, only GAD65 is found in islets, although GAD67 is found in islets of other mammals [PMID 8432419]. An alternative splice of GAD67 is produced in human testis [PMID 10671565].
   enzyme: glutamate decarboxylase, encoded by GAD1; cofactors: pyridoxal 5'-phosphate; evidence: experimental, PMID 10673368. Note: Mammals synthesize two distinct forms of the enzyme glutamate decarboxylase (GAD) [PMID 8946809]. One form, encoded by a gene on human chromosome 10, is a protein of ~65 kDa (GAD65). The other, encoded on human chromosome 2, is ~67 kDa (GAD67). Both forms of the enzyme catalyze the formation of 4-aminobutanoate from glutamate, although GAD67 has a much higher affinity for the cofactor pyridoxal 5'-phosphate, a necessary cofactor of both forms [PMID 9816471]. Both GAD67 and GAD65 are abundant in brain. In addition, GAD is found in pancreatic islets and testis [PMID 10671565]. In humans, only GAD65 is found in islets, although GAD67 is found in islets of other mammals [PMID 8432419]. An alternative splice of GAD67 is produced in human testis [PMID 10671565]. Two shorter forms of the human GAD67, namely, hGAD67 (Δ1-70) and hGAD(67) (Δ1-90), missing the first N-terminal 70 and 90 amino acids, respectively, were detected in the brain. These forms had molecular masses of 59 kDa and 57 kDa, respectively. The shorter forms of hGAD67 were much less active than the full-length due to decrease in affinity of PLP towards the shorter enzymes [PMID 15893607].
   enzyme: Glutamate decarboxylase 1, encoded by GAD1
   enzyme: glutamate decarboxylase kDa, gene not recorded
2. 4-aminobutanoate + 2-oxoglutarate => succinate semialdehyde + L-glutamate (EC 2.6.1.19; GABATRANSAM-RXN)
   enzyme: 4-aminobutyrate aminotransferase, mitochondrial, encoded by ABAT; located in mitochondrial matrix
   enzyme: 4-aminobutyrate aminotransferase, encoded by ABAT; cofactors: pyridoxal 5'-phosphate; inhibited by vigabatrin; evidence: experimental, PMID 7851425. Note: 4-aminobutanoate (GABA) is the major inhibitory neurotransmitter in the mammalian central nervous system. It is degraded by a mitochondrial aminotransferase, which in mammals is using 2-oxoglutarate as the amino group acceptor. It is now clear that levels of 4-aminobutanoate are of crucial importance in controlling convulsions in humans [PMID 1313057]. Convulsions can be controlled by administering drug inhibitors of 4-aminobutyrate aminotransferase. One such drug which is used in the treatment of some types of epilepsy is vigabatrin [PMID 8156960]. While the human 4-aminobutyrate aminotransferase has not been purified, the gene encoding it was cloned, and Northern analyses showed that the gene is transcribed (in decreasing levels) in the liver, pancreas, brain, kidney, heart and placenta [PMID 7851425]. Defficiency of 4-aminobutyrate aminotransferase leads to psychomotor retardation, hypotonia, hyperreflexia, lethargy, refractory seizures, and EEG abnormalities [PMID 10407778].
3. succinate semialdehyde + H2O + NAD+ => succinate + 2 H+ + NADH (EC 1.2.1.24; SUCCINATE-SEMIALDEHYDE-DEHYDROGENASE-RXN)
   enzyme: succinate semialdehyde dehydrogenase, encoded by ALDH5A1; activated by glutarate semialdehyde (allosteric); inhibited by disulfiram, Cu2+, Cd2+, Hg2+, Cr3+, 3-hydroxybenzaldehyde, 4-hydroxybenzaldehyde, Zn2+; evidence: experimental, PMID 1426531, 3190233. Note: The human NAD-dependent succinate semialdehyde dehydrogenase has been purified to homogeneity from brain [PMID 3190233, 1426531]. The enzyme was found to be a tetramer of 191 kDa. Initial work suggested that the enzyme was composed of of nonidentical subunits of 61 and 63 kDa. However, later work supported a single type of subunit, of size 58 kDa [PMID 1426531, 7609442, 7814412]. The enzyme has wide substrate specificity, and in addition to succinate semialdehyde it also accepts glutaric semialdehyde, nitrobenzaldehyde, and short chain aliphatic aldehydes [PMID 3190233].
   enzyme: Succinate-semialdehyde dehydrogenase, mitochondrial, encoded by ALDH5A1; located in mitochondrion

Genes (6): GAD2, GAD1, ABAT, ALDH5A1, GLUD1, GLUD2
